Protein ubiquitination in Dissostichus mawsoni

Class: Protein modification. Proteins placed by automatic annotation (unreviewed entries).

Other members. Genes: F7725_026438 (A0A7J5X7F5), F7725_026274 (A0A7J5X7K0), F7725_026627 (A0A7J5X7L3), F7725_024949 (A0A7J5X9S1), F7725_025197 (A0A7J5XAX9), F7725_025585 (A0A7J5XBS4), F7725_027801 (A0A7J5XEG0), F7725_028704 (A0A7J5XGD7), F7725_028501 (A0A7J5XGI3), F7725_028688 (A0A7J5XGN3), F7725_028772 (A0A7J5XGQ5), F7725_028972 (A0A7J5XHA4), F7725_029049 (A0A7J5XHU2), F7725_004505 (A0A7J5XJC0), F7725_028956 (A0A7J5XJM9), F7725_009823 (A0A7J5XLT7), F7725_010044 (A0A7J5XME9), F7725_010493 (A0A7J5XNL6), F7725_010508 (A0A7J5XP03), F7725_009746 (A0A7J5XPI0), F7725_010405 (A0A7J5XPW6), F7725_018143 (A0A7J5XQL7), F7725_018060 (A0A7J5XRA7), F7725_018781 (A0A7J5XSF4), F7725_019133 (A0A7J5XTG6), F7725_018900 (A0A7J5XTQ1), F7725_006416 (A0A7J5XTU9), F7725_006454 (A0A7J5XU15), F7725_006516 (A0A7J5XU43), F7725_006547 (A0A7J5XU82), F7725_006652 (A0A7J5XUI1), F7725_006515 (A0A7J5XV34), F7725_006992 (A0A7J5XVG7), F7725_006519 (A0A7J5XVS5), F7725_006511 (A0A7J5XVX5), F7725_023551 (A0A7J5XWW7), F7725_023561 (A0A7J5XWX4), F7725_023560 (A0A7J5XYI0), F7725_007150 (A0A7J5XYW2), F7725_002033 (A0A7J5Y188), F7725_002120 (A0A7J5Y2L2), F7725_002198 (A0A7J5Y3K2), F7725_008007 (A0A7J5Y5Y0), F7725_003122 (A0A7J5Y9E4), F7725_003121 (A0A7J5YA53), F7725_002989 (A0A7J5YA98), F7725_003379 (A0A7J5YBH0), F7725_003974 (A0A7J5YBQ2), F7725_003998 (A0A7J5YBW2), F7725_020170 (A0A7J5YCF2), F7725_003739 (A0A7J5YCG2), F7725_003799 (A0A7J5YCL5), F7725_020784 (A0A7J5YE57), F7725_020782 (A0A7J5YE66), F7725_020783 (A0A7J5YE87), F7725_003686 (A0A7J5YE94), F7725_020892 (A0A7J5YEH5), F7725_021123 (A0A7J5YF89), F7725_004146 (A0A7J5YFJ7), F7725_015381 (A0A7J5YHD1), F7725_015623 (A0A7J5YI05), F7725_015693 (A0A7J5YI73), F7725_015410 (A0A7J5YIB4), F7725_015580 (A0A7J5YIS4), F7725_019595 (A0A7J5YK56), RNF8 (F7725_019763, A0A7J5YKN5), F7725_013112 (A0A7J5YPN6), F7725_012360 (A0A7J5YQM9), F7725_005301 (A0A7J5YR02), F7725_013385 (A0A7J5YR52), F7725_005487 (A0A7J5YRE2), F7725_012789 (A0A7J5YRH5), F7725_005767 (A0A7J5YS62), F7725_013169 (A0A7J5YSK9), F7725_005486 (A0A7J5YT75), F7725_006095 (A0A7J5YTG3), F7725_014038 (A0A7J5YV85), F7725_005583 (A0A7J5YVT6), F7725_014400 (A0A7J5YVT8), F7725_014512 (A0A7J5YW40), F7725_014131 (A0A7J5YW78), F7725_013876 (A0A7J5YWV5), F7725_022507 (A0A7J5YXZ8), F7725_023097 (A0A7J5YZN6), F7725_022376 (A0A7J5YZU1), F7725_022374 (A0A7J5YZV1), F7725_014516 (A0A7J5Z0H5), F7725_022696 (A0A7J5Z0M4), F7725_023365 (A0A7J5Z0V3), F7725_022203 (A0A7J5Z1F8), F7725_016367 (A0A7J5Z1G7), F7725_016273 (A0A7J5Z1J2), F7725_023354 (A0A7J5Z2L9), F7725_017108 (A0A7J5Z3I8), F7725_016913 (A0A7J5Z3K4), F7725_017218 (A0A7J5Z3T4), F7725_017197 (A0A7J5Z3X3), F7725_017315 (A0A7J5Z434), F7725_017044 (A0A7J5Z5E2), F7725_017474 (A0A7J5Z6H2), F7725_016941 (A0A7J5Z7A1), F7725_010741 (A0A7J5Z7G8), F7725_010976 (A0A7J5Z7N5), F7725_010744 (A0A7J5Z7N6), F7725_010996 (A0A7J5Z7Q4), F7725_010990 (A0A7J5Z9Q9), F7725_011704 (A0A7J5ZAD1), F7725_011330 (A0A7J5ZAP4), F7725_022031 (A0A7J5ZCT6), F7725_021842 (A0A7J5ZCZ7), F7725_022022 (A0A7J5ZDG1), F7725_000367 (A0A7J5ZE59), F7725_000311 (A0A7J5ZEJ0), F7725_000827 (A0A7J5ZFH9), F7725_000850 (A0A7J5ZFK3), F7725_000366 (A0A7J5ZG32), F7725_001105 (A0A7J5ZGS4), F7725_000586 (A0A7J5ZGS8), F7725_001171 (A0A7J5ZH12), F7725_000574 (A0A7J5ZH63), F7725_000634 (A0A7J5ZHC5), F7725_000816 (A0A7J5ZHE8), F7725_000562 (A0A7J5ZI23), F7725_000762 (A0A7J5ZIK7), F7725_000653 (A0A7J5ZJA9)
